Organism: Tamaricihabitans halophyticus. Proteins placed by automatic annotation (unreviewed entries).

Other members. Genes: lspA (EV191_11680, A0A4R2Q969)

Pathway: lipoprotein biosynthesis (signal peptide cleavage) (protein modification) in Tamaricihabitans halophyticus.
